A KEGG organism pathway
Organism: Campylobacter novaezeelandiae (Prokaryotes > Bacteria > Campylobacterota > Campylobacter)
Genes are placed on KEGG's reference pathway by orthology. The organism may not use every step.
Only part of this genome's gene assignments is listed here.

Genes
rplA (CNZW441b_0536): large subunit ribosomal protein L1 [K02863]
rplJ (CNZW441b_0537): large subunit ribosomal protein L10 [K02864]
rplK (CNZW441b_0535): large subunit ribosomal protein L11 [K02867]
rplM (CNZW441b_1399): large subunit ribosomal protein L13 [K02871]
rplN (CNZW441b_0018): large subunit ribosomal protein L14 [K02874]
rplO (CNZW441b_0026): large subunit ribosomal protein L15 [K02876]
rplP (CNZW441b_0015): large subunit ribosomal protein L16 [K02878]
rplQ (CNZW441b_0185): large subunit ribosomal protein L17 [K02879]
rplR (CNZW441b_0024): large subunit ribosomal protein L18 [K02881]
rplS (CNZW441b_0624): large subunit ribosomal protein L19 [K02884]
rplB (CNZW441b_0011): large subunit ribosomal protein L2 [K02886]
rplT (CNZW441b_0313): large subunit ribosomal protein L20 [K02887]
rplU (CNZW441b_0128): large subunit ribosomal protein L21 [K02888]
rplV (CNZW441b_0013): large subunit ribosomal protein L22 [K02890]
rplW (CNZW441b_0010): large subunit ribosomal protein L23 [K02892]
rplX (CNZW441b_0019): large subunit ribosomal protein L24 [K02895]
rplY (CNZW441b_1364): large subunit ribosomal protein L25 [K02897]
rpmA (CNZW441b_0127): large subunit ribosomal protein L27 [K02899]
rpmB (CNZW441b_0486): large subunit ribosomal protein L28 [K02902]
rpmC (CNZW441b_0016): large subunit ribosomal protein L29 [K02904]
rplC (CNZW441b_0008): large subunit ribosomal protein L3 [K02906]
rpmE (CNZW441b_0226): large subunit ribosomal protein L31 [K02909]
rpmF (CNZW441b_1348): large subunit ribosomal protein L32 [K02911]
rpmG (CNZW441b_0531): large subunit ribosomal protein L33 [K02913]
rpmH (CNZW441b_0679): large subunit ribosomal protein L34 [K02914]
rpmI (CNZW441b_0314): large subunit ribosomal protein L35 [K02916]
rpmJ (CNZW441b_0190): large subunit ribosomal protein L36 [K02919]
rplD (CNZW441b_0009): large subunit ribosomal protein L4 [K02926]
rplE (CNZW441b_0020): large subunit ribosomal protein L5 [K02931]
rplF (CNZW441b_0023): large subunit ribosomal protein L6 [K02933]
rplL (CNZW441b_0538): large subunit ribosomal protein L7/L12 [K02935]
rplI (CNZW441b_0915): large subunit ribosomal protein L9 [K02939]
rpsA (CNZW441b_0265): small subunit ribosomal protein S1 [K02945]
rpsJ (CNZW441b_0007): small subunit ribosomal protein S10 [K02946]
rpsK (CNZW441b_0188): small subunit ribosomal protein S11 [K02948]
rpsL (CNZW441b_0561): small subunit ribosomal protein S12 [K02950]
rpsM (CNZW441b_0189): small subunit ribosomal protein S13 [K02952]
rpsN (CNZW441b_0021): small subunit ribosomal protein S14 [K02954]
rpsO (CNZW441b_0717): small subunit ribosomal protein S15 [K02956]
rpsP (CNZW441b_0620): small subunit ribosomal protein S16 [K02959]
rpsQ (CNZW441b_0017): small subunit ribosomal protein S17 [K02961]
rpsR (CNZW441b_1056): small subunit ribosomal protein S18 [K02963]
rpsS (CNZW441b_0012): small subunit ribosomal protein S19 [K02965]
rpsB (CNZW441b_0545): small subunit ribosomal protein S2 [K02967]
rpsT (CNZW441b_0298): small subunit ribosomal protein S20 [K02968]
rpsU (CNZW441b_1317): small subunit ribosomal protein S21 [K02970]
rpsC (CNZW441b_0014): small subunit ribosomal protein S3 [K02982]
rpsD (CNZW441b_0187): small subunit ribosomal protein S4 [K02986]
rpsE (CNZW441b_0025): small subunit ribosomal protein S5 [K02988]
rpsF (CNZW441b_1054): small subunit ribosomal protein S6 [K02990]
rpsG (CNZW441b_0562): small subunit ribosomal protein S7 [K02992]
rpsH (CNZW441b_0022): small subunit ribosomal protein S8 [K02994]
rpsI (CNZW441b_1398): small subunit ribosomal protein S9 [K02996]

This pathway is Ribosome - Campylobacter novaezeelandiae.
KEGG pathway cnv03010
Class: Genetic Information Processing > Translation
